IgSF CAM signaling - Acropora digitifera (stony coral)
KEGG pathway adf04517
Organism: Acropora digitifera (stony coral) (Eukaryotes > Animals > other Eumetazoa > Cnidarians)
Projected from a reference pathway through KEGG orthologs, so not all of it need apply to this organism.

[Interactions and regulation (reference wiring, genes placed by orthology)]
  107335622 [NRCAM]/107356022 [NRCAM]/107356023 [NRCAM] binds 107335622 [NRCAM]/107356022 [NRCAM]/107356023 [NRCAM].
  107335622 [NRCAM]/107356022 [NRCAM]/107356023 [NRCAM] activates the complex of 107330269 [NRP2] + 107347342 [PLXNA]/107355518 [PLXNA] and 107336766 [ANK2].
  107336766 [ANK2] binds 107328525 [SPTBN1_4_5] group (107328525 [SPTBN1_4_5], 107331049 [SPTBN1_4_5], 107354620 [SPTBN1_4_5], 107327844 [SPTAN], 107353747 [SPTAN]).
  107331062 [NTN1] binds 107343091 [UNC5].
  107343091 [UNC5] activates 107346465 [PTPN11].
  107357605 [PLCG1] activates D-myo-Inositol 1,4,5-trisphosphate.
  107340083 [JAM2] binds 107340083 [JAM2].
  107340083 [JAM2] activates the complex of 107344937 [PARD3] + 107334693 [PARD6] + 107333810 [PRKCI] and 107339024 [TJP1].
  107335475 [ITGB1]/107350526 [ITGB1] binds 107340083 [JAM2].
  107351405 [AF6] activates 107340152 [RAP1A]/107354004 [RAP1A].
  107357023 [ROBO2] activates 107352804 [SRGAP] and 107331232 [ABL1].
  107357023 [ROBO2] inhibits 107341833 [AKT]/107341861 [AKT].
  107331232 [ABL1] inhibits 107347935 [CTNNB1] by phosphorylation.
  107352804 [SRGAP] inhibits 107344029 [CDC42] and 107339201 [RHOA]/107340142 [RHOA].
  107341833 [AKT]/107341861 [AKT] inhibits 107338367 [GSK3B] by phosphorylation.
  107338367 [GSK3B] inhibits 107347935 [CTNNB1] by phosphorylation.
  107331076 [AIP3] activates 107340152 [RAP1A]/107354004 [RAP1A].
  107352804 [SRGAP] inhibits the complex of 107332635 [MYH9s] + 107353469 [MYL12] group (107353469 [MYL12], 107356368 [MYL12], 107347202 [MYL9], 107356370 [MYL9], 107332574 [MYL6], 107339245 [MYL6], 107339568 [MYL6], 107339569 [MYL6], 107340640 [MYL6], 107340641 [MYL6], 107348592 [MYL6], 107349378 [MYL6], 107357194 [MYL6]).
  The complex of 107356613 [WASL]/107357714 [WASL] + 107341495 [PAK4] activates 107331815 [ACTB_G1] group (107331815 [ACTB_G1], 107333483 [ACTB_G1], 107333484 [ACTB_G1], 107341636 [ACTB_G1]).
  107344029 [CDC42] activates 107344700 [BAIAP2].
  107344700 [BAIAP2] indirectly activates 107331815 [ACTB_G1] group.
  107348946 [PXN] inhibits 107337034 [ARF6]/107337035 [ARF6].
  107337034 [ARF6]/107337035 [ARF6] activates 107327366 [RAC1]/107332675 [RAC1].
  107352785 [GIT1] inhibits 107337034 [ARF6]/107337035 [ARF6].
  107335175 [PTPRD] group (107335175 [PTPRD], 107328515 [PTPRF], 107329557 [PTPRF], 107335176 [PTPRF], 107338927 [PTPRF], 107340831 [PTPRF], 107349081 [PTPRF], 107355784 [PTPRF]) binds 107335175 [PTPRD] group.
  107335175 [PTPRD] group activates 107345107 [PPFIA] and the complex of 107344695 [CASKIN] + 107347566 [CASK]/107355718 [CASK].
  107345107 [PPFIA] activates 107352785 [GIT1].
  107339024 [TJP1] indirectly activates 107331076 [AIP3].
  107331076 [AIP3] activates 107331815 [ACTB_G1] group.
  107351112 [NCK2] indirectly activates 107356613 [WASL]/107357714 [WASL].
  107356613 [WASL]/107357714 [WASL] indirectly activates 107332964 [ARPC5] group (107332964 [ARPC5], 107348201 [ARPC4], 107334571 [ARPC3], 107336567 [ACTR3], 107343631 [ACTR2], 107358157 [ARPC2]).
  107332964 [ARPC5] group activates 107331815 [ACTB_G1] group.
  107339564 [NLGN]/107355625 [NLGN] binds 107335175 [PTPRD].
  107335175 [PTPRD] activates 107347714 [MTSS1].
  107339201 [RHOA] group (107339201 [RHOA], 107340142 [RHOA], 107327366 [RAC1], 107332675 [RAC1]) indirectly activates 107348946 [PXN].
  107351405 [AF6] activates 107337402 [LMO7], 107329224 [SSX2IP]/107353734 [SSX2IP], 107344945 [VCL] and 107344029 [CDC42].
  107329224 [SSX2IP]/107353734 [SSX2IP] activates 107331815 [ACTB_G1] group.
  107337402 [LMO7] activates 107331815 [ACTB_G1] group.
  107344945 [VCL] activates 107331815 [ACTB_G1] group.
  107347566 [CASK]/107355718 [CASK] indirectly activates 107331815 [ACTB_G1] group.
  107336577 [MPP6] indirectly activates 107331815 [ACTB_G1] group.
  107357605 [PLCG1] indirectly activates Calcium cation.
  107357605 [PLCG1] indirectly activates 107335330 [ERK].
  107329489 [GRB2]/107332660 [GRB2]/107332671 [GRB2] indirectly activates 107335159 [PIK3R1_2_3]/107327044 [PIK3CA_B_D].
  107335159 [PIK3R1_2_3]/107327044 [PIK3CA_B_D] indirectly activates 107341833 [AKT]/107341861 [AKT].
  107352661 [VAV] indirectly activates 107357605 [PLCG1].
  107335159 [PIK3R1_2_3]/107327044 [PIK3CA_B_D] indirectly activates 107355943 [PDPK1].
  107355943 [PDPK1] indirectly activates 107341833 [AKT]/107341861 [AKT].

[Genes]
  107335622: protein sidekick-1-like [K06756]
  107356022: fibronectin type III domain-containing protein-like [K06756]
  107356023: fibronectin type III domain-containing protein [K06756]
  107336766: ankyrin-1-like [K09255]
  107327844: spectrin alpha chain, non-erythrocytic 1-like [K06114]
  107353747: spectrin alpha chain, non-erythrocytic 1-like [K06114]
  107328525: spectrin beta chain, non-erythrocytic 1-like [K06115]
  107331049: spectrin alpha chain, non-erythrocytic 1-like [K06115]
  107354620: spectrin beta chain, non-erythrocytic 1-like [K06115]
  107331815: actin-15B [K05692]
  107333483: actin, cytoplasmic [K05692]
  107333484: actin-3 [K05692]
  107341636: actin, cytoplasmic-like [K05692]
  107330269: neuropilin-2-like [K06819]
  107347342: plexin A3-like [K06820]
  107355518: plexin-A4-like [K06820]
  107327221: tubulin alpha-1 chain-like [K07374]
  107327234: tubulin alpha-8 chain-like [K07374]
  107340936: tubulin alpha-8 chain-like [K07374]
  107347296: tubulin alpha-1 chain [K07374]
  107350188: tubulin alpha chain-like [K07374]
  107351306: tubulin alpha-3 chain [K07374]
  107327202: tubulin beta-4B chain [K07375]
  107336488: tubulin beta chain-like [K07375]
  107340590: tubulin beta chain-like [K07375]
  107354089: tubulin beta chain-like [K07375]
  107331817: fibroblast growth factor receptor homolog 1-like [K04362; EC 2.7.10.1]
  107337812: fibroblast growth factor receptor 4-like [K04362; EC 2.7.10.1]
  107340997: proto-oncogene tyrosine-protein kinase receptor Ret-like [K04362; EC 2.7.10.1]
  107341311: fibroblast growth factor receptor 3-like [K04362; EC 2.7.10.1]
  107351445: tyrosine kinase receptor Cad96Ca-like [K04362; EC 2.7.10.1]
  107352141: uncharacterized LOC107352141 [K04362; EC 2.7.10.1]
  107354939: fibroblast growth factor receptor 2-like [K04362; EC 2.7.10.1]
  107355168: fibroblast growth factor receptor 1-like [K04362; EC 2.7.10.1]
  107328171: netrin receptor DCC-like [K06491]
  107343512: neural cell adhesion molecule 1-like [K06491]
  107343514: twitchin-like [K06491]
  107340530: EGF and laminin G domain-containing protein-like [K07380]
  107340551: EGF and laminin G domain-containing protein-like [K07380]
  107327933: potassium voltage-gated channel subfamily A member 7-like [K04874]
  107333188: potassium voltage-gated channel subfamily A member 1-like [K04874]
  107333318: potassium voltage-gated channel subfamily A member 1-like [K04874]
  107333326: potassium voltage-gated channel subfamily A member 1-like [K04874]
  107335385: potassium voltage-gated channel subfamily A member 6-like [K04874]
  107348138: potassium voltage-gated channel subfamily A member 2-like [K04874]
  107352970: potassium voltage-gated channel subfamily A member 6-like [K04874]
  107353006: potassium voltage-gated channel subfamily A member 2-like [K04874]
  107355748: potassium voltage-gated channel protein Shaker-like [K04874]
  107327308: potassium voltage-gated channel subfamily A member 2-like [K04875]
  107331062: netrin-1-like [K06843]
  107339201: GTP-binding protein Rho1-like [K04513]
  107340142: ras-like GTP-binding protein RHO [K04513]
  107344029: cell division control protein 42 homolog [K04393]
  107327366: ras-related C3 botulinum toxin substrate 1-like [K04392]
  107332675: ras-related C3 botulinum toxin substrate 1-like [K04392]
  107357605: 1-phosphatidylinositol 4,5-bisphosphate phosphodiesterase gamma-1-like [K01116; EC 3.1.4.11]
  107343091: netrin receptor UNC5D-like [K07521]
  107346465: tyrosine-protein phosphatase non-receptor type 11-like [K07293; EC 3.1.3.48]
  107357023: hemicentin-1-like [K06754]
  107352804: SLIT-ROBO Rho GTPase-activating protein 1-like [K07526]
  107331232: uncharacterized LOC107331232 [K06619; EC 2.7.10.2]
  107341833: RAC-alpha serine/threonine-protein kinase-like [K04456; EC 2.7.11.1]
  107341861: RAC-alpha serine/threonine-protein kinase-like [K04456; EC 2.7.11.1]
  107338367: glycogen synthase kinase-3 beta-like [K03083; EC 2.7.11.26]
  107347935: catenin beta-like [K02105]
  107356613: neural Wiskott-Aldrich syndrome protein-like [K23612]
  107357714: formin-like protein 14 [K23612]
  107341495: serine/threonine-protein kinase PAK 7-like [K05734; EC 2.7.11.1]
  107332635: myosin-10-like [K10352]
  107347202: myosin regulatory light polypeptide 9-like [K12755]
  107356370: myosin regulatory light chain 12B-like [K12755]
  107353469: myosin regulatory light chain 12A-like [K12757]
  107356368: myosin regulatory light chain RLC-A-like [K12757]
  107332574: myosin-2 essential light chain-like [K12751]
  107339245: myosin-2 essential light chain-like [K12751]
  107339568: myosin-2 essential light chain-like [K12751]
  107339569: myosin-2 essential light chain-like [K12751]
  107340640: myosin-2 essential light chain-like [K12751]
  107340641: myosin-2 essential light chain-like [K12751]
  107348592: myosin-2 essential light chain-like [K12751]
  107349378: myosin, essential light chain-like [K12751]
  107357194: myosin-2 essential light chain-like [K12751]
  107344700: brain-specific angiogenesis inhibitor 1-associated protein 2-like [K05627]
  107348946: paxillin-like [K05760]
  107352785: ARF GTPase-activating protein GIT1-like [K05737]
  107337034: ADP-ribosylation factor 6 [K07941]
  107337035: ADP-ribosylation factor 3-like [K07941]
  107339024: tight junction protein ZO-1-like [K05701]
  107331076: membrane-associated guanylate kinase, WW and PDZ domain-containing protein 1-like [K05631]
  107351112: cytoplasmic protein NCK1-like [K19862]
  107343631: actin-related protein 2-like [K17260]
  107336567: actin-related protein 3-like [K18584]
  107358157: probable actin-related protein 2/3 complex subunit 2 [K05758]
  107334571: actin-related protein 2/3 complex subunit 3-like [K05756]
  107348201: actin-related protein 2/3 complex subunit 4 [K05755]
  107332964: actin-related protein 2/3 complex subunit 5-like [K05754]
  107344937: partitioning defective protein 3-like [K04237]
  107334693: partitioning defective 6 homolog gamma-like [K06093]
  107333810: protein kinase C iota type-like [K06069; EC 2.7.11.13]
  107347566: peripheral plasma membrane protein CASK-like [K06103; EC 2.7.11.1]
  107355718: peripheral plasma membrane protein CASK-like [K06103; EC 2.7.11.1]
  107339756: mitogen-activated protein kinase 14A-like [K04441; EC 2.7.11.24]
  107341807: stress-activated protein kinase JNK-like [K04440; EC 2.7.11.24]
  107335330: mitogen-activated protein kinase 1-like [K04371; EC 2.7.11.24]
  107338731: ras GTPase-activating protein 1-like [K04352]
  107337936: tyrosine-protein kinase CSK-like [K05728; EC 2.7.10.4]
  107327044: phosphatidylinositol 4,5-bisphosphate 3-kinase catalytic subunit beta isoform-like [K00922; EC 2.7.1.153]
  107335159: phosphatidylinositol 3-kinase regulatory subunit alpha-like [K02649]
  107329489: growth factor receptor-bound protein 2-like [K04364]
  107332660: growth factor receptor-bound protein 2-like [K04364]
  107332671: growth factor receptor-bound protein 2-like [K04364]
  107355943: 3-phosphoinositide-dependent protein kinase 1-like [K06276; EC 2.7.11.1]
  107340083: uncharacterized LOC107340083 [K06735]
  107335475: integrin beta-1-like [K05719]
  107350526: integrin beta-PS-like [K05719]
  107351405: afadin-like [K05702]
  107340152: ras-related protein Rap-1A [K04353]
  107354004: ras-like protein rasD [K04353]
  107338264: multiple PDZ domain protein-like [K06095]
  107328515: receptor-type tyrosine-protein phosphatase F-like [K05695; EC 3.1.3.48]
  107329557: receptor-type tyrosine-protein phosphatase F-like [K05695; EC 3.1.3.48]
  107335176: protein sidekick-1-like [K05695; EC 3.1.3.48]
  107338927: receptor-type tyrosine-protein phosphatase delta-like [K05695; EC 3.1.3.48]
  107340831: receptor-type tyrosine-protein phosphatase F-like [K05695; EC 3.1.3.48]
  107349081: uncharacterized LOC107349081 [K05695; EC 3.1.3.48]
  107355784: receptor-type tyrosine-protein phosphatase F-like [K05695; EC 3.1.3.48]
  107335175: receptor-type tyrosine-protein phosphatase delta-like [K06777; EC 3.1.3.48]
  107339564: cholinesterase 1-like [K07378]
  107355625: acetylcholinesterase-like [K07378]
  107345107: liprin-alpha-1-like [K26226]
  107344695: caskin-1-like [K21952]
  107347714: putative uncharacterized protein DDB_G0290521 [K20128]
  107337402: trichohyalin-like [K06084]
  107329224: afadin- and alpha-actinin-binding protein B-like [K06085]
  107353734: afadin- and alpha-actinin-binding protein A-like [K06085]
  107344945: vinculin-like [K05700]
  107336577: MAGUK p55 subfamily member 2-like [K28619]
  107352661: proto-oncogene vav-like [K05730]
  107334270: dual specificity mitogen-activated protein kinase kinase 2-like [K04368; EC 2.7.12.2]
  107330393: TNF receptor-associated factor 6-like [K03175; EC 2.3.2.27]
  107332219: TNF receptor-associated factor 6-like [K03175; EC 2.3.2.27]
  107345490: TNF receptor-associated factor 4-like [K03175; EC 2.3.2.27]
  107354397: TNF receptor-associated factor 6-like [K03175; EC 2.3.2.27]
  107355733: TNF receptor-associated factor 6-like [K03175; EC 2.3.2.27]
  107355734: TNF receptor-associated factor 6-like [K03175; EC 2.3.2.27]
  107355736: TNF receptor-associated factor 6-like [K03175; EC 2.3.2.27]
  107355817: TNF receptor-associated factor 6-like [K03175; EC 2.3.2.27]
  107355819: TNF receptor-associated factor 6-like [K03175; EC 2.3.2.27]
